Pathway: Purine metabolism - Paraflavitalea soli
KEGG pathway pseg00230
Organism: Paraflavitalea soli (Prokaryotes > Bacteria > Bacteroidota > Paraflavitalea)
Genes are placed on KEGG's reference pathway by orthology. The organism may not use every step.
Class: Metabolism > Nucleotide metabolism

De novo purine biosynthesis, PRPP + glutamine => IMP (module M00048, complete in this genome):
1) 5-Phospho-alpha-D-ribose 1-diphosphate + L-Glutamine => 5-Phosphoribosylamine. 5-Phosphoribosylamine + Diphosphate + L-Glutamate <=> L-Glutamine + 5-Phospho-alpha-D-ribose 1-diphosphate + H2O (R01072, EC 2.4.2.14). Catalysed by amidophosphoribosyltransferase: D3H65_24365.
2) 5-Phosphoribosylamine => 5'-Phosphoribosylglycinamide. ATP + 5-Phosphoribosylamine + Glycine <=> ADP + Orthophosphate + 5'-Phosphoribosylglycinamide (R04144, EC 6.3.4.13). Catalysed by phosphoribosylamine---glycine ligase: D3H65_26250.
3) 5'-Phosphoribosylglycinamide => 5'-Phosphoribosyl-N-formylglycinamide. 10-Formyltetrahydrofolate + 5'-Phosphoribosylglycinamide <=> Tetrahydrofolate + 5'-Phosphoribosyl-N-formylglycinamide (R04325, EC 2.1.2.2). Catalysed by phosphoribosylglycinamide formyltransferase 1: D3H65_22395.
4) 5'-Phosphoribosyl-N-formylglycinamide => 2-(Formamido)-N1-(5'-phosphoribosyl)acetamidine. ATP + 5'-Phosphoribosyl-N-formylglycinamide + L-Glutamine + H2O <=> ADP + Orthophosphate + 2-(Formamido)-N1-(5'-phosphoribosyl)acetamidine + L-Glutamate (R04463, EC 6.3.5.3). Catalysed by phosphoribosylformylglycinamidine synthase subunit PurS: purS (D3H65_27945); phosphoribosylformylglycinamidine synthase subunit PurQ / glutaminase: purQ (D3H65_28695); phosphoribosylformylglycinamidine synthase subunit PurL: purL (D3H65_14795).
5) 2-(Formamido)-N1-(5'-phosphoribosyl)acetamidine => Aminoimidazole ribotide. ATP + 2-(Formamido)-N1-(5'-phosphoribosyl)acetamidine <=> ADP + Orthophosphate + Aminoimidazole ribotide (R04208, EC 6.3.3.1). Catalysed by phosphoribosylformylglycinamidine cyclo-ligase: D3H65_13795.
6) Aminoimidazole ribotide => 5-Carboxyamino-1-(5-phospho-D-ribosyl)imidazole. ATP + Aminoimidazole ribotide + HCO3- <=> ADP + Orthophosphate + 5-Carboxyamino-1-(5-phospho-D-ribosyl)imidazole (R07404, EC 6.3.4.18). Catalysed by 5-(carboxyamino)imidazole ribonucleotide synthase: D3H65_12310.
7) 5-Carboxyamino-1-(5-phospho-D-ribosyl)imidazole <=> 1-(5-Phospho-D-ribosyl)-5-amino-4-imidazolecarboxylate (R07405, EC 5.4.99.18). Catalysed by 5-(carboxyamino)imidazole ribonucleotide mutase: purE (D3H65_12330).
8) 1-(5-Phospho-D-ribosyl)-5-amino-4-imidazolecarboxylate <=> 1-(5'-Phosphoribosyl)-5-amino-4-(N-succinocarboxamide)-imidazole. ATP + 1-(5-Phospho-D-ribosyl)-5-amino-4-imidazolecarboxylate + L-Aspartate <=> ADP + Orthophosphate + 1-(5'-Phosphoribosyl)-5-amino-4-(N-succinocarboxamide)-imidazole (R04591, EC 6.3.2.6). Catalysed by phosphoribosylaminoimidazole-succinocarboxamide synthase: D3H65_07655.
9) 1-(5'-Phosphoribosyl)-5-amino-4-(N-succinocarboxamide)-imidazole <=> 1-(5'-Phosphoribosyl)-5-amino-4-imidazolecarboxamide. 1-(5'-Phosphoribosyl)-5-amino-4-(N-succinocarboxamide)-imidazole <=> Fumarate + 1-(5'-Phosphoribosyl)-5-amino-4-imidazolecarboxamide (R04559, EC 4.3.2.2). Catalysed by adenylosuccinate lyase: D3H65_08440.
10) 1-(5'-Phosphoribosyl)-5-amino-4-imidazolecarboxamide => 1-(5'-Phosphoribosyl)-5-formamido-4-imidazolecarboxamide. 10-Formyltetrahydrofolate + 1-(5'-Phosphoribosyl)-5-amino-4-imidazolecarboxamide <=> Tetrahydrofolate + 1-(5'-Phosphoribosyl)-5-formamido-4-imidazolecarboxamide (R04560, EC 2.1.2.3). Catalysed by phosphoribosylaminoimidazolecarboxamide formyltransferase / IMP cyclohydrolase: purH (D3H65_20875).
11) 1-(5'-Phosphoribosyl)-5-formamido-4-imidazolecarboxamide <=> IMP. IMP + H2O <=> 1-(5'-Phosphoribosyl)-5-formamido-4-imidazolecarboxamide (R01127, EC 3.5.4.10). Catalysed by phosphoribosylaminoimidazolecarboxamide formyltransferase / IMP cyclohydrolase: purH.

Guanine ribonucleotide biosynthesis, IMP => GDP,GTP (module M00050, complete in this genome):
1) IMP => Xanthosine 5'-phosphate. IMP + NAD+ + H2O <=> Xanthosine 5'-phosphate + NADH + H+ (R01130, EC 1.1.1.205). Catalysed by IMP dehydrogenase: D3H65_29295.
2) Xanthosine 5'-phosphate => GMP. ATP + Xanthosine 5'-phosphate + Ammonia <=> AMP + Diphosphate + GMP (R01230, EC 6.3.5.2). Catalysed by GMP synthase (glutamine-hydrolysing): D3H65_18080. Alternatively: ATP + Xanthosine 5'-phosphate + L-Glutamine + H2O <=> AMP + Diphosphate + GMP + L-Glutamate (R01231, EC 6.3.5.2). Catalysed by GMP synthase (glutamine-hydrolysing): D3H65_18080.
3) GMP <=> GDP. ATP + GMP <=> ADP + GDP (R00332, EC 2.7.4.8). Catalysed by guanylate kinase: D3H65_21790.
4) GDP <=> GTP. ATP + GDP <=> ADP + GTP (R00330, EC 2.7.4.6). Catalysed by nucleoside-diphosphate kinase: D3H65_04525.

Adenine ribonucleotide biosynthesis, IMP => ADP,ATP (module M00049, complete in this genome):
1) IMP => N6-(1,2-Dicarboxyethyl)-AMP. GTP + IMP + L-Aspartate <=> GDP + Orthophosphate + N6-(1,2-Dicarboxyethyl)-AMP (R01135, EC 6.3.4.4). Catalysed by adenylosuccinate synthase: D3H65_27195.
2) N6-(1,2-Dicarboxyethyl)-AMP => AMP. N6-(1,2-Dicarboxyethyl)-AMP <=> Fumarate + AMP (R01083, EC 4.3.2.2). Catalysed by adenylosuccinate lyase: D3H65_08440.
3) AMP <=> ADP. ATP + AMP <=> 2 ADP (R00127, EC 2.7.4.3). Catalysed by adenylate kinase: D3H65_24575.
4) ADP <=> ATP. ATP + NDP <=> ADP + Nucleoside triphosphate (R00331, EC 2.7.4.6). Catalysed by nucleoside-diphosphate kinase: D3H65_04525.

Deoxyribonucleotide biosynthesis, ADP/GDP/CDP/UDP => dATP/dGTP/dCTP/dUTP (module M00053, complete in this genome):
1) ADP => dADP. dADP + Thioredoxin disulfide + H2O <=> Thioredoxin + ADP (R02017, EC 1.17.4.1). Catalysed by ribonucleoside-diphosphate reductase alpha chain: D3H65_14955, D3H65_20655; ribonucleoside-diphosphate reductase beta chain: D3H65_14960.
2) dADP <=> dATP. ATP + dADP <=> ADP + dATP (R01137, EC 2.7.4.6). Catalysed by nucleoside-diphosphate kinase: D3H65_04525.
3) New starting compound: GDP => dGDP. dGDP + Thioredoxin disulfide + H2O <=> GDP + Thioredoxin (R02019, EC 1.17.4.1). Catalysed by ribonucleoside-diphosphate reductase alpha chain: D3H65_14955, D3H65_20655; ribonucleoside-diphosphate reductase beta chain: D3H65_14960.
4) dGDP <=> dGTP. ATP + dGDP <=> ADP + dGTP (R01857, EC 2.7.4.6). Catalysed by nucleoside-diphosphate kinase: D3H65_04525.
5) New starting compound: CDP => dCDP. dCDP + Thioredoxin disulfide + H2O <=> Thioredoxin + CDP (R02024, EC 1.17.4.1). Catalysed by ribonucleoside-diphosphate reductase alpha chain: D3H65_14955, D3H65_20655; ribonucleoside-diphosphate reductase beta chain: D3H65_14960.
6) dCDP => dCTP. ATP + dCDP <=> ADP + dCTP (R02326, EC 2.7.4.6). Catalysed by nucleoside-diphosphate kinase: D3H65_04525.
7) New starting compound: UDP => dUDP. dUDP + Thioredoxin disulfide + H2O <=> Thioredoxin + UDP (R02018, EC 1.17.4.1). Catalysed by ribonucleoside-diphosphate reductase alpha chain: D3H65_14955, D3H65_20655; ribonucleoside-diphosphate reductase beta chain: D3H65_14960.
8) dUDP => dUTP. ATP + dUDP <=> ADP + dUTP (R02331, EC 2.7.4.6). Catalysed by nucleoside-diphosphate kinase: D3H65_04525.

Adenine ribonucleotide degradation, AMP => Urate (module M00958, partly present):
1) AMP => IMP. Reaction R00181. No gene is listed for this step.
2) IMP => Inosine. IMP + H2O <=> Inosine + Orthophosphate (R01126, EC 3.1.3.5). Catalysed by 5'/3'-nucleotidase: surE (D3H65_24765), surE (D3H65_18840).
3) From the substrate of step 1: AMP => Adenosine. AMP + H2O <=> Adenosine + Orthophosphate (R00183, EC 3.1.3.5). Catalysed by 5'/3'-nucleotidase: surE.
4) Adenosine => Inosine. Adenosine + H2O <=> Inosine + Ammonia (R01560, EC 3.5.4.4). Catalysed by adenosine deaminase: add (D3H65_21075).
5) Inosine <=> Hypoxanthine. Inosine + Orthophosphate <=> Hypoxanthine + alpha-D-Ribose 1-phosphate (R01863, EC 2.4.2.1). Catalysed by purine-nucleoside phosphorylase: D3H65_32115.
6) Hypoxanthine => Xanthine. Reaction R01768 or R01769. No gene is listed for this step.
7) Xanthine => Urate. Reaction R02103 or R02107. No gene is listed for this step.

Guanine ribonucleotide degradation, GMP => Urate (module M00959, partly present):
1) GMP => Guanosine. GMP + H2O <=> Guanosine + Orthophosphate (R01227, EC 3.1.3.5). Catalysed by 5'/3'-nucleotidase: surE.
2) Guanosine <=> Guanine. Guanosine + Orthophosphate <=> Guanine + alpha-D-Ribose 1-phosphate (R02147, EC 2.4.2.1). Catalysed by purine-nucleoside phosphorylase: D3H65_32115.
3) Guanine => Xanthine. Guanine + H2O <=> Xanthine + Ammonia (R01676, EC 3.5.4.3). Catalysed by guanine deaminase: D3H65_17865.
4) Xanthine => Urate. Reaction R02103 or R02107. No gene is listed for this step.

Further reactions:
- D-Ribose 5-phosphate => 5-Phospho-alpha-D-ribose 1-diphosphate. ATP + D-Ribose 5-phosphate <=> AMP + 5-Phospho-alpha-D-ribose 1-diphosphate (R01049, EC 2.7.6.1). Catalysed by ribose-phosphate pyrophosphokinase: D3H65_29380.
- AMP => Adenine. AMP + H2O <=> Adenine + D-Ribose 5-phosphate (R00182, EC 3.2.2.4). Catalysed by AMP nucleosidase: D3H65_16490.
- Adenine => Hypoxanthine. Adenine + H2O <=> Hypoxanthine + Ammonia (R01244, EC 3.5.4.2). Catalysed by adenine deaminase: ade (D3H65_19725).
- Hypoxanthine => IMP. IMP + Diphosphate <=> Hypoxanthine + 5-Phospho-alpha-D-ribose 1-diphosphate (R01132, EC 2.4.2.8). Catalysed by hypoxanthine phosphoribosyltransferase: hpt (D3H65_27740).
- Adenine <=> Deoxyadenosine. Deoxyadenosine + Orthophosphate <=> Adenine + 2-Deoxy-D-ribose 1-phosphate (R02557, EC 2.4.2.1). Catalysed by purine-nucleoside phosphorylase: D3H65_32115.
- Deoxyadenosine => dAMP. ATP + Deoxyadenosine <=> ADP + dAMP (R02089, EC 2.7.1.76). Catalysed by deoxyadenosine/deoxycytidine kinase: D3H65_27910.
- dAMP <=> dADP. ATP + dAMP <=> ADP + dADP (R01547, EC 2.7.4.3). Catalysed by adenylate kinase: D3H65_24575.
- dAMP <=> Deoxyadenosine. dAMP + H2O <=> Deoxyadenosine + Orthophosphate (R02088, EC 3.1.3.5). Catalysed by 5'/3'-nucleotidase: surE.
- Deoxyadenosine => Deoxyinosine. Deoxyadenosine + H2O <=> Deoxyinosine + Ammonia (R02556, EC 3.5.4.4). Catalysed by adenosine deaminase: add.
- Deoxyinosine <=> Hypoxanthine. Deoxyinosine + Orthophosphate <=> Hypoxanthine + 2-Deoxy-D-ribose 1-phosphate (R02748, EC 2.4.2.1). Catalysed by purine-nucleoside phosphorylase: D3H65_32115.
- Adenosine <=> Adenine. Adenosine + Orthophosphate <=> Adenine + alpha-D-Ribose 1-phosphate (R01561, EC 2.4.2.1). Catalysed by purine-nucleoside phosphorylase: D3H65_32115.
- Xanthine => Xanthosine 5'-phosphate. Xanthosine 5'-phosphate + Diphosphate <=> Xanthine + 5-Phospho-alpha-D-ribose 1-diphosphate (R02142, EC 2.4.2.8). Catalysed by hypoxanthine phosphoribosyltransferase: hpt.
- Xanthosine 5'-phosphate => Xanthosine. Xanthosine 5'-phosphate + H2O <=> Xanthosine + Orthophosphate (R02719, EC 3.1.3.5). Catalysed by 5'/3'-nucleotidase: surE.
- Xanthosine <=> Xanthine. Xanthosine + Orthophosphate <=> Xanthine + alpha-D-Ribose 1-phosphate (R02297, EC 2.4.2.1). Catalysed by purine-nucleoside phosphorylase: D3H65_32115.
- ATP => 3',5'-Cyclic AMP. ATP <=> 3',5'-Cyclic AMP + Diphosphate (R00089, EC 4.6.1.1). Catalysed by adenylate cyclase: D3H65_28045, D3H65_00035; adenylate cyclase, class 2: D3H65_09700.
- 3',5'-Cyclic AMP => AMP. 3',5'-Cyclic AMP + H2O <=> AMP (R00191, EC 3.1.4.53). Catalysed by 3',5'-cyclic-AMP phosphodiesterase: D3H65_15625.
- Guanine => GMP. GMP + Diphosphate <=> Guanine + 5-Phospho-alpha-D-ribose 1-diphosphate (R01229, EC 2.4.2.8). Catalysed by hypoxanthine phosphoribosyltransferase: hpt.
- dGTP => dGMP. dGTP + H2O <=> dGMP + Diphosphate (R01855, EC 3.6.1.-). Catalysed by XTP/dITP diphosphohydrolase: rdgB (D3H65_14720).
- dGMP <=> Deoxyguanosine. dGMP + H2O <=> Deoxyguanosine + Orthophosphate (R01968, EC 3.1.3.5). Catalysed by 5'/3'-nucleotidase: surE.
- dGMP <=> dGDP. ATP + dGMP <=> ADP + dGDP (R02090, EC 2.7.4.8). Catalysed by guanylate kinase: D3H65_21790.
- N6-Succino-2-amino-2'-deoxyadenylate => dZMP. N6-Succino-2-amino-2'-deoxyadenylate <=> dZMP + Fumarate (R12851, EC 4.3.2.2). Catalysed by adenylosuccinate lyase: D3H65_08440.
- dZMP => dZDP. dZMP + ATP <=> dZDP + ADP (R12852, EC 2.7.4.8). Catalysed by guanylate kinase: D3H65_21790.
- dZDP => dZTP. dZDP + ATP <=> dZTP + ADP (R12853, EC 2.7.4.6). Catalysed by nucleoside-diphosphate kinase: D3H65_04525.
- Deoxyguanosine <=> Guanine. Deoxyguanosine + Orthophosphate <=> Guanine + 2-Deoxy-D-ribose 1-phosphate (R01969, EC 2.4.2.1). Catalysed by purine-nucleoside phosphorylase: D3H65_32115.
- dGTP => Deoxyguanosine. dGTP + H2O <=> Deoxyguanosine + Triphosphate (R01856, EC 3.1.5.1). Catalysed by dGTPase: dgt (D3H65_00045), D3H65_25125.
- GTP => Guanosine 3'-diphosphate 5'-triphosphate. ATP + GTP <=> AMP + Guanosine 3'-diphosphate 5'-triphosphate (R00429, EC 2.7.6.5). Catalysed by GTP diphosphokinase / guanosine-3',5'-bis(diphosphate) 3'-diphosphatase: D3H65_27180.
- Guanosine 3'-diphosphate 5'-triphosphate <=> Guanosine 3',5'-bis(diphosphate). Guanosine 3'-diphosphate 5'-triphosphate + H2O <=> Guanosine 3',5'-bis(diphosphate) + Orthophosphate (R03409, EC 3.6.1.11, 3.6.1.40). Catalysed by exopolyphosphatase / guanosine-5'-triphosphate,3'-diphosphate pyrophosphatase: D3H65_12410.
- Guanosine 3',5'-bis(diphosphate) <=> GDP. Guanosine 3',5'-bis(diphosphate) + H2O <=> GDP + Diphosphate (R00336, EC 3.1.7.2). Catalysed by GTP diphosphokinase / guanosine-3',5'-bis(diphosphate) 3'-diphosphatase: D3H65_27180; guanosine-3',5'-bis(diphosphate) 3'-pyrophosphohydrolase: D3H65_23695.
- GTP => 3',5'-Cyclic GMP. GTP <=> 3',5'-Cyclic GMP + Diphosphate (R00434, EC 4.6.1.1). Catalysed by adenylate cyclase: D3H65_28045, D3H65_00035; adenylate cyclase, class 2: D3H65_09700.
- IDP <=> ITP. ATP + IDP <=> ADP + ITP (R00722, EC 2.7.4.6). Catalysed by nucleoside-diphosphate kinase: D3H65_04525.
- ITP => IMP. ITP + H2O <=> IMP + Diphosphate (R00720, EC 3.6.1.66). Catalysed by XTP/dITP diphosphohydrolase: rdgB.
- alpha-D-Ribose 1-phosphate <=> D-Ribose 5-phosphate (R01057, EC 5.4.2.2). Catalysed by phosphoglucomutase: D3H65_13015.
- XTP => Xanthosine 5'-phosphate. XTP + H2O <=> Xanthosine 5'-phosphate + Diphosphate (R02720, EC 3.6.1.66). Catalysed by XTP/dITP diphosphohydrolase: rdgB.
- dIDP <=> dITP. ATP + dIDP <=> ADP + dITP (R03530, EC 2.7.4.6). Catalysed by nucleoside-diphosphate kinase: D3H65_04525.
- dITP => 2'-Deoxyinosine 5'-phosphate. dITP + H2O <=> 2'-Deoxyinosine 5'-phosphate + Diphosphate (R03531, EC 3.6.1.66). Catalysed by XTP/dITP diphosphohydrolase: rdgB.
- 3'-AMP => Adenosine. 3'-AMP + H2O <=> Adenosine + Orthophosphate (R01562, EC 3.1.3.6). Catalysed by 5'/3'-nucleotidase: surE.
- Guanosine 3'-phosphate => Guanosine. Guanosine 3'-phosphate + H2O <=> Guanosine + Orthophosphate (R02148, EC 3.1.3.6). Catalysed by 5'/3'-nucleotidase: surE.
- Sulfate => Adenylyl sulfate. ATP + Sulfate <=> Diphosphate + Adenylyl sulfate (R00529, EC 2.7.7.4). Catalysed by sulfate adenylyltransferase subunit 1: D3H65_19950; sulfate adenylyltransferase subunit 2: cysD (D3H65_19955).
- Adenylyl sulfate => 3'-Phosphoadenylyl sulfate. ATP + Adenylyl sulfate <=> ADP + 3'-Phosphoadenylyl sulfate (R00509, EC 2.7.1.25). Catalysed by adenylylsulfate kinase: cysC (D3H65_24745).

Modules complete in this genome:
- De novo purine biosynthesis, PRPP + glutamine => IMP (M00048)
- Adenine ribonucleotide biosynthesis, IMP => ADP,ATP (M00049)
- Guanine ribonucleotide biosynthesis, IMP => GDP,GTP (M00050)
- Deoxyribonucleotide biosynthesis, ADP/GDP/CDP/UDP => dATP/dGTP/dCTP/dUTP (M00053)
- PRPP biosynthesis, ribose-5P => PRPP (M00005)
